Pathway: Methane metabolism - Haloterrigena alkaliphila
KEGG pathway hakz00680
Organism: Haloterrigena alkaliphila (Prokaryotes > Archaea > Methanobacteriota > Haloterrigena)
Genes are placed on KEGG's reference pathway by orthology. The organism may not use every step.
Class: Metabolism > Energy metabolism

Methane is metabolized principally by methanotrophs and methanogens in the global carbon cycle. Methanotrophs consume methane as the only source of carbon, while methanogens produce methane as a metabolic byproduct. Methylotrophs, which are microorganisms that can obtain energy for growth by oxidizing one-carbon compounds, such as methanol and methane, are situated between methanotrophs and methanogens. Methanogens can obtain energy for growth by converting a limited number of substrates to methane under anaerobic conditions. Three types of methanogenic pathways are known: CO2 to methane, methanol to methane, and acetate to methane. Methanogens use 2-mercaptoethanesulfonate (CoM; coenzyme M) as the terminal methyl carrier in methanogenesis and have four enzymes for CoM biosynthesis. Coenzyme B-Coenzyme M heterodisulfide reductase (Hdr), requiring for the final reaction steps of methanogenic pathway, is divided into two types: cytoplasmic HdrABC in most methanogens and membrane-bound HdrED in Methanosarcina species. In methanotrophs and methyltrophs methane is oxidized to form formaldehyde, which is at the diverging point for further oxidation to CO2 for energy source and assimilation for biosynthesis. There are three pathways that convert formaldehyde to C2 or C3 compounds: serine pathway, ribulose monophosphate pathway, and xylulose monophosphate pathway. The first two pathways are found in prokaryotes and the third is found in yeast. As a special case of methylotrophs, various amines can be used as carbon sources in trimethylamine metabolism.

F420 biosynthesis, archaea (module M00378, complete in this genome):
1. 5-Amino-6-(1-D-ribitylamino)uracil => 5-Amino-5-(4-hydroxybenzyl)-6-(D-ribitylimino)-5,6-dihydrouracil. 5-Amino-6-(1-D-ribitylamino)uracil + L-Tyrosine + S-Adenosyl-L-methionine <=> 5-Amino-5-(4-hydroxybenzyl)-6-(D-ribitylimino)-5,6-dihydrouracil + Iminoglycine + L-Methionine + 5'-Deoxyadenosine (R12161, EC 2.5.1.147). Catalysed by 5-amino-6-(D-ribitylamino)uracil---L-tyrosine 4-hydroxyphenyl transferase: cofH (J0X25_10550), cofH (J0X25_19475).
2. 5-Amino-5-(4-hydroxybenzyl)-6-(D-ribitylimino)-5,6-dihydrouracil => 7,8-Didemethyl-8-hydroxy-5-deazariboflavin. 5-Amino-5-(4-hydroxybenzyl)-6-(D-ribitylimino)-5,6-dihydrouracil + S-Adenosyl-L-methionine <=> 7,8-Didemethyl-8-hydroxy-5-deazariboflavin + Ammonia + L-Methionine + 5'-Deoxyadenosine (R12162, EC 4.3.1.32). Catalysed by 7,8-didemethyl-8-hydroxy-5-deazariboflavin synthase: cofG (J0X25_10530), cofG (J0X25_19505).
3. New starting compound: (2S)-2-Phospholactate => (2S)-Lactyl-2-diphospho-5'-guanosine. (2S)-2-Phospholactate + GTP <=> (2S)-Lactyl-2-diphospho-5'-guanosine + Diphosphate (R09397, EC 2.7.7.68). Catalysed by 2-phospho-L-lactate/phosphoenolpyruvate guanylyltransferase: cofC (J0X25_10520), cofC (J0X25_19340).
4. (2S)-Lactyl-2-diphospho-5'-guanosine + 7,8-Didemethyl-8-hydroxy-5-deazariboflavin => Coenzyme F420-0. 7,8-Didemethyl-8-hydroxy-5-deazariboflavin + (2S)-Lactyl-2-diphospho-5'-guanosine <=> Coenzyme F420-0 + GMP (R09398, EC 2.7.8.28). Catalysed by LPPG:FO 2-phospho-L-lactate transferase: cofD (J0X25_16190).
5. Coenzyme F420-0 => Coenzyme F420-1. Coenzyme F420-0 + GTP + L-Glutamate <=> Coenzyme F420-1 + GDP + Orthophosphate (R09399, EC 6.3.2.31). Catalysed by coenzyme F420-0:L-glutamate ligase / coenzyme F420-1:gamma-L-glutamate ligase: J0X25_05565.
6. Coenzyme F420-1 => Coenzyme F420. Coenzyme F420-1 + GTP + L-Glutamate <=> Coenzyme F420 + GDP + Orthophosphate (R09400, EC 6.3.2.34). Catalysed by coenzyme F420-0:L-glutamate ligase / coenzyme F420-1:gamma-L-glutamate ligase: J0X25_05565.

Formaldehyde assimilation, serine pathway (module M00346, partly present):
1. Glycine => L-Serine. 5,10-Methylenetetrahydrofolate + Glycine + H2O <=> Tetrahydrofolate + L-Serine (R00945, EC 2.1.2.1). Catalysed by glycine hydroxymethyltransferase: J0X25_15285.
2. L-Serine => Hydroxypyruvate. L-Serine + Glyoxylate <=> Hydroxypyruvate + Glycine (R00588, EC 2.6.1.45). Catalysed by alanine-glyoxylate transaminase / serine-glyoxylate transaminase / serine-pyruvate transaminase: J0X25_16015.
3. Hydroxypyruvate => D-Glycerate. Reaction R01388. No gene is listed for this step.
4. D-Glycerate => 2-Phospho-D-glycerate. D-Glycerate + ATP <=> 2-Phospho-D-glycerate + ADP (R08572, EC 2.7.1.165). Catalysed by glycerate 2-kinase: J0X25_00675.
5. 2-Phospho-D-glycerate <=> Phosphoenolpyruvate. 2-Phospho-D-glycerate <=> Phosphoenolpyruvate + H2O (R00658, EC 4.2.1.11). Catalysed by enolase 1/2/3: eno (J0X25_18690).
6. Phosphoenolpyruvate => Oxaloacetate. Orthophosphate + Oxaloacetate <=> H2O + Phosphoenolpyruvate + CO2 (R00345, EC 4.1.1.31). Catalysed by phosphoenolpyruvate carboxylase: ppc (J0X25_00260).
7. Oxaloacetate => (S)-Malate. (S)-Malate + NAD+ <=> Oxaloacetate + NADH + H+ (R00342, EC 1.1.1.37). Catalysed by malate dehydrogenase: mdh (J0X25_06415).
8. (S)-Malate => L-Malyl-CoA. Reaction R01256. No gene is listed for this step.
9. L-Malyl-CoA => Glyoxylate. Reaction R00473. No gene is listed for this step.
10. Glyoxylate => Glycine. Reaction R00588 (J0X25_16015), as in step 2 of module M00346.

Serine biosynthesis, glycerate-3P => serine (module M00020, partly present):
1. 3-Phospho-D-glycerate => 3-Phosphonooxypyruvate. 3-Phospho-D-glycerate + NAD+ <=> 3-Phosphonooxypyruvate + NADH + H+ (R01513, EC 1.1.1.95). Catalysed by D-3-phosphoglycerate dehydrogenase / 2-oxoglutarate reductase: serA (J0X25_06895).
2. 3-Phosphonooxypyruvate => O-Phospho-L-serine. Reaction R04173. No gene is listed for this step.
3. O-Phospho-L-serine => L-Serine. O-Phospho-L-serine + H2O <=> L-Serine + Orthophosphate (R00582, EC 3.1.3.3). Catalysed by phosphoserine phosphatase: serB (J0X25_06875).

Further reactions:
5-Formyl-5,6,7,8-tetrahydromethanopterin <=> 5,10-Methenyltetrahydromethanopterin. 5,10-Methenyltetrahydromethanopterin + H2O <=> 5-Formyl-5,6,7,8-tetrahydromethanopterin + H+ (R03464, EC 3.5.4.27). Catalysed by methenyltetrahydromethanopterin cyclohydrolase: mch (J0X25_17525).
5,10-Methylenetetrahydromethanopterin => 5-Methyl-5,6,7,8-tetrahydromethanopterin. 5,10-Methylenetetrahydromethanopterin + Reduced coenzyme F420 <=> 5-Methyl-5,6,7,8-tetrahydromethanopterin + Coenzyme F420 (R04464, EC 1.5.98.2). Catalysed by 5,10-methylenetetrahydromethanopterin reductase: J0X25_05575, J0X25_19080, J0X25_19090.
Acetate <=> Acetyl-CoA. ATP + Acetate + CoA <=> AMP + Diphosphate + Acetyl-CoA (R00235, EC 6.2.1.1). Catalysed by acetyl-CoA synthetase: J0X25_02675, acs (J0X25_11950), acs (J0X25_11960), J0X25_13495, J0X25_16560, J0X25_19045, J0X25_19050.
L-Tyrosine => Tyramine. L-Tyrosine <=> Tyramine + CO2 (R00736, EC 4.1.1.25). Catalysed by tyrosine decarboxylase / aspartate 1-decarboxylase: mfnA (J0X25_11200).
(2R)-3-Sulfolactate => 3-Sulfopyruvate. (2R)-3-Sulfolactate + NAD+ <=> 3-Sulfopyruvate + NADH + H+ (R07136, EC 1.1.1.37). Catalysed by malate dehydrogenase: mdh.
Glycerone phosphate <=> D-Fructose 1,6-bisphosphate. D-Fructose 1,6-bisphosphate <=> Glycerone phosphate + D-Glyceraldehyde 3-phosphate (R01068, EC 4.1.2.13). Catalysed by fructose-bisphosphate aldolase, class I: J0X25_12790; fructose-bisphosphate aldolase / 2-amino-3,7-dideoxy-D-threo-hept-6-ulosonate synthase: J0X25_11090.
D-Fructose 1,6-bisphosphate => D-Fructose 6-phosphate. D-Fructose 1,6-bisphosphate + H2O <=> D-Fructose 6-phosphate + Orthophosphate (R00762, EC 3.1.3.11). Catalysed by fructose-1,6-bisphosphatase I: J0X25_12785.
L-Serine => 5,10-Methylenetetrahydromethanopterin. L-Serine + 5,6,7,8-Tetrahydromethanopterin <=> 5,10-Methylenetetrahydromethanopterin + Glycine + H2O (R09099, EC 2.1.2.1). Catalysed by glycine hydroxymethyltransferase: J0X25_15285.
2-Phospho-D-glycerate <=> 3-Phospho-D-glycerate (R01518, EC 5.4.2.12). Catalysed by 2,3-bisphosphoglycerate-independent phosphoglycerate mutase: gpmI (J0X25_10425).
Phosphoenolpyruvate => Enolpyruvoyl-2-diphospho-5'-guanosine. Phosphoenolpyruvate + GTP <=> Enolpyruvoyl-2-diphospho-5'-guanosine + Diphosphate (R12646, EC 2.7.7.105). Catalysed by 2-phospho-L-lactate/phosphoenolpyruvate guanylyltransferase: cofC.
Enolpyruvoyl-2-diphospho-5'-guanosine + 7,8-Didemethyl-8-hydroxy-5-deazariboflavin => Dehydro coenzyme F420-0. Enolpyruvoyl-2-diphospho-5'-guanosine + 7,8-Didemethyl-8-hydroxy-5-deazariboflavin <=> GMP + Dehydro coenzyme F420-0 (R12648, EC 2.7.8.28). Catalysed by LPPG:FO 2-phospho-L-lactate transferase: cofD.
Formate => CO2. Formate + NAD+ <=> H+ + CO2 + NADH (R00519, EC 1.17.1.9). Catalysed by formate dehydrogenase major subunit: fdhF (J0X25_12120), J0X25_18250; formate dehydrogenase iron-sulfur subunit: J0X25_18245.
Acetyl-CoA => Pyruvate. 2 Reduced ferredoxin + Acetyl-CoA + CO2 + 2 H+ <=> 2 Oxidized ferredoxin + Pyruvate + CoA (R01196, EC 1.2.7.1). Catalysed by pyruvate ferredoxin oxidoreductase alpha subunit: J0X25_14075; pyruvate ferredoxin oxidoreductase beta subunit: J0X25_14080.
Pyruvate => Phosphoenolpyruvate. ATP + Pyruvate + H2O <=> AMP + Phosphoenolpyruvate + Orthophosphate (R00199, EC 2.7.9.2). Catalysed by pyruvate, water dikinase: ppsA (J0X25_11225).
Coenzyme F420 => Reduced coenzyme F420. Coenzyme F420 + Hydrogen <=> Reduced coenzyme F420 (R03025, EC 1.12.98.1). Catalysed by coenzyme F420 hydrogenase subunit beta: J0X25_07650.

Compounds on the reference map, across all species:
CO2; Pyruvate; Acetyl-CoA; Acetate; Oxaloacetate; Glycine; Glyoxylate; Formate; L-Serine; Formaldehyde; Phosphoenolpyruvate; L-Tyrosine; D-Fructose 6-phosphate; Tetrahydrofolate; Glycerone phosphate; D-Glyceraldehyde 3-phosphate; Methanol; 5,10-Methylenetetrahydrofolate; (S)-Malate; Hydroxypyruvate; Glycerone; 3-Phospho-D-glycerate; D-Ribulose 5-phosphate; Methylamine; Acetyl phosphate; D-Xylulose 5-phosphate; CO; D-Glycerate; 2-Oxoadipate; D-Fructose 1,6-bisphosphate; Tyramine; Dimethylamine; Trimethylamine; Sulfoacetaldehyde; 2-Phospho-D-glycerate; Methanofuran; Coenzyme F420; Formylmethanofuran; O-Phospho-L-serine; S-Formylglutathione; N-Methyl-L-glutamate; Reduced coenzyme F420; Trimethylamine N-oxide; 5,6,7,8-Tetrahydromethanopterin; 5-Formyl-5,6,7,8-tetrahydromethanopterin; Methane; 3-Phosphonooxypyruvate; Coenzyme M; 2-(Methylthio)ethanesulfonate; 5,10-Methenyltetrahydromethanopterin; L-Malyl-CoA; 5,10-Methylenetetrahydromethanopterin; 5-Methyl-5,6,7,8-tetrahydromethanopterin; Coenzyme B; 5-Amino-6-(1-D-ribitylamino)uracil; Coenzyme M 7-mercaptoheptanoylthreonine-phosphate heterodisulfide; 3-Sulfopyruvate; D-arabino-Hex-3-ulose 6-phosphate; (2R)-O-Phospho-3-sulfolactate; (2R)-3-Sulfolactate; S-(Hydroxymethyl)glutathione; (R)-(Homo)2-citrate; 2-Oxopimelate; 2-Oxosuberate; 7-Oxoheptanoic acid; 7-Mercaptoheptanoic acid; 7-Mercaptoheptanoylthreonine; (-)-threo-Iso(homo)2-citrate; (R)-(Homo)3-citrate; (-)-threo-Iso(homo)3-citrate; 5-Methyl-H4SPT; Tetrahydrosarcinapterin; Coenzyme F420-3; Coenzyme F420-1; Coenzyme F420-0; 7,8-Didemethyl-8-hydroxy-5-deazariboflavin; (2S)-Lactyl-2-diphospho-5'-guanosine; (2S)-2-Phospholactate; cis-(Homo)2-aconitate; cis-(Homo)3-aconitate; gamma-Glutamyltyramine; (5-Formylfuran-3-yl)methyl phosphate; [5-(Aminomethyl)furan-3-yl]methyl phosphate; [5-(Aminomethyl)furan-3-yl]methyl diphosphate; (4-{4-[2-(gamma-L-Glutamylamino)ethyl]phenoxymethyl}furan-2-yl)methanamine; 5-Amino-5-(4-hydroxybenzyl)-6-(D-ribitylimino)-5,6-dihydrouracil; Dehydro coenzyme F420-0; Enolpyruvoyl-2-diphospho-5'-guanosine

Modules complete in this genome:
F420 biosynthesis, archaea (M00378)

Related pathways:
Glycolysis / Gluconeogenesis; Pentose phosphate pathway; Glycine, serine and threonine metabolism; Lysine biosynthesis; Glyoxylate and dicarboxylate metabolism; Other carbon fixation pathways; Riboflavin metabolism; Folate biosynthesis; Nitrogen metabolism; Sulfur metabolism
